A KEGG organism pathway
Organism: Brevibacterium aurantiacum (Prokaryotes > Bacteria > Actinomycetota > Brevibacterium)
The steps and any description are KEGG's general ones. This genome's genes are matched to them by orthology.

Reactions
- Vanillate => 3,4-Dihydroxybenzoate. Vanillate + Tetrahydrofolate <=> 3,4-Dihydroxybenzoate + 5-Methyltetrahydrofolate (R10136, EC 2.1.1.341). Catalysed by vanillate/3-O-methylgallate O-demethylase: BLSMQ_1396.
- 4-Hydroxybenzaldehyde => 4-Hydroxybenzoate. 4-Hydroxybenzaldehyde + NAD+ + H2O <=> 4-Hydroxybenzoate + NADH + H+ (R01293, EC 1.2.1.28). Catalysed by benzaldehyde dehydrogenase (NAD): BLSMQ_0791.
- 4-Hydroxyphenylglyoxylate => 4-Hydroxybenzaldehyde. 4-Hydroxyphenylglyoxylate <=> 4-Hydroxybenzaldehyde + CO2 (R02672, EC 4.1.1.7). Catalysed by benzoylformate decarboxylase: BLSMQ_3139.
- alpha-Oxo-benzeneacetic acid => Benzaldehyde. alpha-Oxo-benzeneacetic acid <=> Benzaldehyde + CO2 (R01764, EC 4.1.1.7). Catalysed by benzoylformate decarboxylase: BLSMQ_3139.
- Benzaldehyde => Benzoate. Benzaldehyde + NAD+ + H2O <=> Benzoate + NADH + H+ (R01419, EC 1.2.1.28). Catalysed by benzaldehyde dehydrogenase (NAD): BLSMQ_0791.
- Phenol => Catechol. Phenol + Oxygen + NADPH + H+ <=> Catechol + NADP+ + H2O (R00815, EC 1.14.13.7). Catalysed by phenol 2-monooxygenase (NADPH): BLSMQ_0802, BLSMQ_3182.
- Crotonoyl-CoA => (S)-3-Hydroxybutanoyl-CoA. (S)-3-Hydroxybutanoyl-CoA <=> Crotonoyl-CoA + H2O (R03026, EC 4.2.1.17). Catalysed by enoyl-CoA hydratase: BLSMQ_1273.
- Benzamide => Benzoate. Benzamide + H2O <=> Benzoate + Ammonia (R05590, EC 3.5.1.4). Catalysed by amidase: BLSMQ_0899, BLSMQ_2002, BLSMQ_3480.
- 3-O-Methylgallate => Gallate. 3-O-Methylgallate + Tetrahydrofolate <=> Gallate + 5-Methyltetrahydrofolate (R09271, EC 2.1.1.341). Catalysed by vanillate/3-O-methylgallate O-demethylase: BLSMQ_1396.

Name of this pathway: Aminobenzoate degradation - Brevibacterium aurantiacum
KEGG pathway blin00627
Class: Metabolism > Xenobiotics biodegradation and metabolism
